Organism: Bombycilla garrulus. Proteins placed by automatic annotation (unreviewed entries).

Member: phosphatidylinositol-4,5-bisphosphate 3-kinase (EC 2.7.1.153); non-specific serine/threonine protein kinase (EC 2.7.11.1); phosphatidylinositol 3-kinase (EC 2.7.1.137); phosphatidylinositol-4-phosphate 3-kinase (EC 2.7.1.154). Genes: Pik3cg (BOMGAR_R00746, A0A7L1MF88)
  a 1,2-diacyl-sn-glycero-3-phospho-(1D-myo-inositol-4,5-bisphosphate) + ATP = a 1,2-diacyl-sn-glycero-3-phospho-(1D-myo-inositol-3,4,5-trisphosphate) + ADP + H(+) [RHEA:21292]
  L-seryl-[protein] + ATP = O-phospho-L-seryl-[protein] + ADP + H(+) [RHEA:17989]
  a 1,2-diacyl-sn-glycero-3-phospho-(1D-myo-inositol) + ATP = a 1,2-diacyl-sn-glycero-3-phospho-(1D-myo-inositol-3-phosphate) + ADP + H(+) [RHEA:12709]
  a 1,2-diacyl-sn-glycero-3-phospho-(1D-myo-inositol 4-phosphate) + ATP = a 1,2-diacyl-sn-glycero-3-phospho-(1D-myo-inositol-3,4-bisphosphate) + ADP + H(+) [RHEA:18373]

Pathway: phosphatidylinositol phosphate biosynthesis (phospholipid metabolism) in Bombycilla garrulus.
